# Phagosome - Sporothrix schenckii
KEGG pathway ssck04145
Organism: Sporothrix schenckii (Eukaryotes > Fungi > Ascomycetes > Sordariomycetes)
The steps and any description are KEGG's general ones. This genome's genes are matched to them by orthology.
Class: Cellular Processes > Transport and catabolism

Phagocytosis is the process of taking in relatively large particles by a cell, and is a central mechanism in the tissue remodeling, inflammation, and defense against infectious agents. A phagosome is formed when the specific receptors on the phagocyte surface recognize ligands on the particle surface. After formation, nascent phagosomes progressively acquire digestive characteristics. This maturation of phagosomes involves regulated interaction with the other membrane organelles, including recycling endosomes, late endosomes and lysosomes. The fusion of phagosomes and lysosomes releases toxic products that kill most bacteria and degrade them into fragments. However, some bacteria have strategies to escape the bactericidal mechanisms associated with phagocytosis and survive within host phagocytes.

Interactions and regulation (reference wiring, genes placed by orthology):
  SPSK_01923 [RAB5B]/SPSK_09643 [RAB5C] binds SPSK_05906 [PIK3C3].
  The complex of SPSK_00366 [DYNC1H]/SPSK_00723 [DYNC1I]/SPSK_02312 [DYNC1LI] + SPSK_01168 [RAB7A] binds the complex of SPSK_00247 [TUBA]/SPSK_08893 [TUBA] + SPSK_01580 [TUBB].
  SPSK_00247 [TUBA]/SPSK_08893 [TUBA] binds SPSK_01580 [TUBB].

Genes:
  SPSK_02758: vesicle transport protein SEC22 [K08517]
  SPSK_01923: Rab family, other [K07888, K07889]
  SPSK_09643: Rab family, other [K07889]
  SPSK_05906: phosphatidylinositol 3-kinase [K00914; EC 2.7.1.137]
  SPSK_04942: hepatocyte growth factor-regulated tyrosine kinase substrate [K12182]
  SPSK_04862: V-type H+-transporting ATPase subunit A [K02145; EC 7.1.2.2]
  SPSK_08861: V-type H+-transporting ATPase subunit B [K02147]
  SPSK_03285: V-type H+-transporting ATPase subunit C [K02148]
  SPSK_07561: V-type H+-transporting ATPase subunit D [K02149]
  SPSK_09729: V-type H+-transporting ATPase subunit E [K02150]
  SPSK_04576: V-type H+-transporting ATPase subunit F [K02151]
  SPSK_09856: V-type H+-transporting ATPase subunit G [K02152]
  SPSK_03682: V-type H+-transporting ATPase subunit H [K02153]
  SPSK_08519: V-type H+-transporting ATPase subunit I [K02154]
  SPSK_04349: V-type H+-transporting ATPase subunit AC39 [K02146]
  SPSK_00772: V-type H+-transporting ATPase 54 kD subunit [K02144]
  SPSK_06477: V-type H+-transporting ATPase 16kDa proteolipid subunit [K02155]
  SPSK_05449: V-type H+-transporting ATPase 16kDa proteolipid subunit [K02155]
  SPSK_06605: V-type H+-transporting ATPase 16kDa proteolipid subunit [K02155]
  SPSK_01250: V-type H+-transporting ATPase 21kDa proteolipid subunit [K03661]
  SPSK_01168: hypothetical protein [K07897; EC 3.6.5.2]
  SPSK_00366: dynein heavy chain 1, cytosolic [K10413]
  SPSK_00723: dynein intermediate chain, cytosolic [K10415]
  SPSK_02312: dynein light intermediate chain 1, cytosolic [K10416]
  SPSK_00247: tubulin alpha-1 subunit [K07374]
  SPSK_08893: tubulin alpha [K07374]
  SPSK_01580: tubulin beta [K07375]
  SPSK_04789: 1-phosphatidylinositol-3-phosphate 5-kinase [K00921; EC 2.7.1.150]
  SPSK_00817: cation-dependent mannose-6-phosphate receptor [K10089]
  SPSK_06140: protein transport protein SEC61 subunit alpha [K10956]
  SPSK_06670: protein transport protein SEC61 subunit beta [K09481]
  SPSK_09955: hypothetical protein [K07342]
  SPSK_03189: calnexin [K08054]
  SPSK_07252: NADPH oxidase [K21421; EC 1.-.-.-]
  SPSK_06496: hypothetical protein [K04392]
